2-deoxy-D-ribose 1-phosphate degradation in Photobacterium lipolyticum

Class: Carbohydrate degradation. Proteins placed by automatic annotation (unreviewed entries).

Sub-pathway: D-glyceraldehyde 3-phosphate and acetaldehyde from 2-deoxy-alpha-D-ribose 1-phosphate
Step 2 of 2: deoxyribose-phosphate aldolase (EC 4.1.2.4). Genes: deoC (C9I89_18985, A0A2T3MTG7)
  2-deoxy-D-ribose 5-phosphate = D-glyceraldehyde 3-phosphate + acetaldehyde [RHEA:12821]
